Organism: Drosophila melanogaster. Proteins placed by automatic annotation (unreviewed entries).

Member: heparosan-N-sulfate-glucuronate 5-epimerase (EC 5.1.3.17). Genes: Hsepi (CG3194, A1Z6M8)
  [heparosan-N-sulfate](n) = [heparan-N-sulfate](n) [RHEA:20197]
Other members. Genes: Hsepi (CG3194, E1JGY3), sfl (CG8339, E1JID8), sfl-RA (G4LU10)

Pathway: heparin biosynthesis (glycan metabolism) in Drosophila melanogaster.
